# Lipid metabolism > fatty acid biosynthesis > endoplasmic reticulum-localized fatty acid elongase (FAE) system > fatty acid elongation complex

Organism: Oryza sativa Kitaake
Source: MapMan bin assignment (PLAZA 5.0)

Lipid metabolism > fatty acid biosynthesis > endoplasmic reticulum-localized fatty acid elongase (FAE) system > fatty acid elongation complex > 3-ketoacyl-CoA reductase (KCR) (10):
- OsKitaake06g125600
- OsKitaake06g125500
- OsKitaake11g118100
- OsKitaake06g125700
- OsKitaake02g232800
- OsKitaake04g174200
- OsKitaake06g125900
- OsKitaake06g125800
- OsKitaake06g125400
- OsKitaake04g007300

Lipid metabolism > fatty acid biosynthesis > endoplasmic reticulum-localized fatty acid elongase (FAE) system > fatty acid elongation complex > 3-hydroxyacyl-CoA dehydratase (HCD) (7):
OsKitaake01g034700, OsKitaake01g034800, OsKitaake01g034900, OsKitaake01g034908, OsKitaake01g035100, OsKitaake04g059000, OsKitaake08g141550

Lipid metabolism > fatty acid biosynthesis > endoplasmic reticulum-localized fatty acid elongase (FAE) system > fatty acid elongation complex > enoyl-CoA reductase (ECR) (1):
OsKitaake01g034500

Lipid metabolism > fatty acid biosynthesis > endoplasmic reticulum-localized fatty acid elongase (FAE) system > fatty acid elongation complex > condensing enzyme activities (27):
- OsKitaake04g007400
- OsKitaake02g380200
- OsKitaake12g224100
- OsKitaake01g193700
- OsKitaake03g198900
- OsKitaake02g082400
- OsKitaake06g204200
- OsKitaake06g106200
- OsKitaake03g199100
- OsKitaake10g029000
- OsKitaake05g272500
- OsKitaake09g070700
- OsKitaake10g096800
- OsKitaake11g181600
- OsKitaake03g063300
- OsKitaake05g267000
- OsKitaake06g106900
- OsKitaake02g321900
- OsKitaake09g168700
- OsKitaake03g092300
- OsKitaake06g106800
- OsKitaake03g109100
- OsKitaake03g304600
- OsKitaake03g048600
- OsKitaake10g129500
- OsKitaake06g106400
- OsKitaake03g199200

Identifier: 5.1.6.1
Parent bin: Lipid metabolism > fatty acid biosynthesis > endoplasmic reticulum-localized fatty acid elongase (FAE) system
Child terms with annotated genes: Lipid metabolism > fatty acid biosynthesis > endoplasmic reticulum-localized fatty acid elongase (FAE) system > fatty acid elongation complex > 3-ketoacyl-CoA reductase (KCR) (10); Lipid metabolism > fatty acid biosynthesis > endoplasmic reticulum-localized fatty acid elongase (FAE) system > fatty acid elongation complex > 3-hydroxyacyl-CoA dehydratase (HCD) (7); Lipid metabolism > fatty acid biosynthesis > endoplasmic reticulum-localized fatty acid elongase (FAE) system > fatty acid elongation complex > enoyl-CoA reductase (ECR) (1); Lipid metabolism > fatty acid biosynthesis > endoplasmic reticulum-localized fatty acid elongase (FAE) system > fatty acid elongation complex > condensing enzyme activities (27)
